Fatty acid biosynthesis in Winogradskyella flava

Class: Lipid metabolism. Proteins placed by automatic annotation (unreviewed entries).

Member: beta-ketoacyl-[acyl-carrier-protein] synthase III (EC 2.3.1.180). Genes: fabH (H7F21_02435, A0A842IQC9), fabH (H7F21_12865, A0A842ISJ1)
  malonyl-[ACP] + acetyl-CoA + H(+) = 3-oxobutanoyl-[ACP] + CO2 + CoA [RHEA:12080]
Member: 3-oxoacyl-[acyl-carrier-protein] reductase (EC 1.1.1.100). Genes: fabG (H7F21_07910, A0A842IP57)
  a (3R)-hydroxyacyl-[ACP] + NADP(+) = a 3-oxoacyl-[ACP] + NADPH + H(+) [RHEA:17397]
Member: beta-ketoacyl-[acyl-carrier-protein] synthase I (EC 2.3.1.41); beta-ketoacyl-[acyl-carrier-protein] synthase II (EC 2.3.1.179). Genes: fabF (H7F21_02715, A0A842IP58)
  a fatty acyl-[ACP] + malonyl-[ACP] + H(+) = a 3-oxoacyl-[ACP] + holo-[ACP] + CO2 [RHEA:22836]
  (9Z)-hexadecenoyl-[ACP] + malonyl-[ACP] + H(+) = 3-oxo-(11Z)-octadecenoyl-[ACP] + holo-[ACP] + CO2 [RHEA:55040]
Other members. Genes: accB (H7F21_02440, A0A842IMQ4), acpP (H7F21_02710, A0A842IT00)
